Fructose and mannose metabolism in Borkfalkia ceftriaxoniphila HDS1380
Subsystem of AGORA2 Borkfalkia ceftriaxoniphila HDS1380, a genome-scale metabolic model of Borkfalkia ceftriaxoniphila HDS1380, version 2.01. It holds 12 reactions and 16 genes.

1. D-Fructose 1-Phosphate D-Glyceraldehyde-3-Phosphate-Lyase (FBA2), EC 4.1.2.13
   D-Fructose 1-phosphate <=> Dihydroxyacetone phosphate + D-Glyceraldehyde  (cytosol)
   Genes: Candidatus_Borkfalki_ceftriaxoniphila_HDS1380.RAST.CDS.1517 or Candidatus_Borkfalki_ceftriaxoniphila_HDS1380.RAST.CDS.2369 or Candidatus_Borkfalki_ceftriaxoniphila_HDS1380.RAST.CDS.1990

2. L-fuculose 1-phosphate aldolase (FCLPA), EC 4.1.2.17
   L-Fuculose 1-phosphate <=> Dihydroxyacetone phosphate + (S)-lactaldehyde  (cytosol)

3. Rhamnulose-1-phosphate aldolase (RMPA), EC 4.1.2.19
   L-Rhamnulose 1-phosphate <=> Dihydroxyacetone phosphate + (S)-lactaldehyde  (cytosol)

4. L-fucose isomerase (FCI), EC 5.3.1.25
   L-fucose <=> L-fuculose  (cytosol)
   Genes: Candidatus_Borkfalki_ceftriaxoniphila_HDS1380.RAST.CDS.2256

5. L-fuculokinase (FCLK), EC 2.7.1.51
   ATP + L-fuculose => ADP + L-Fuculose 1-phosphate + H+  (cytosol)

6. Hexokinase (D-Mannose:ATP) (HEX4), EC 2.7.1.1, 2.7.1.7
   ATP + D-Mannose => ADP + H+ + D-Mannose 6-phosphate  (cytosol)

7. Mannose-6-Phosphate Isomerase (MAN6PI), EC 5.3.1.8
   D-Mannose 6-phosphate <=> D-Fructose 6-phosphate  (cytosol)
   Genes: Candidatus_Borkfalki_ceftriaxoniphila_HDS1380.RAST.CDS.1384 or Candidatus_Borkfalki_ceftriaxoniphila_HDS1380.RAST.CDS.1625

8. Phosphomannomutase (PMANM), EC 5.4.2.8
   D-Mannose 1-phosphate <=> D-Mannose 6-phosphate  (cytosol)
   Genes: Candidatus_Borkfalki_ceftriaxoniphila_HDS1380.RAST.CDS.1744 or Candidatus_Borkfalki_ceftriaxoniphila_HDS1380.RAST.CDS.1580

9. Hexokinase (D-Fructose:ATP) (HEX7), EC 2.7.1.1, 2.7.1.4
   ATP + D-Fructose => ADP + D-Fructose 6-phosphate + H+  (cytosol)
   Genes: Candidatus_Borkfalki_ceftriaxoniphila_HDS1380.RAST.CDS.759 or Candidatus_Borkfalki_ceftriaxoniphila_HDS1380.RAST.CDS.1467

10. Alpha-galactosidase (EC 3.2.1.22) (MANA4)
   H2O + mannotriose (beta-1,4) <=> D-Galactose + Melibiose  (cytosol)
   Genes: Candidatus_Borkfalki_ceftriaxoniphila_HDS1380.RAST.CDS.743 or Candidatus_Borkfalki_ceftriaxoniphila_HDS1380.RAST.CDS.1084 or Candidatus_Borkfalki_ceftriaxoniphila_HDS1380.RAST.CDS.287 or Candidatus_Borkfalki_ceftriaxoniphila_HDS1380.RAST.CDS.1736

11. L-rhamnose isomerase (RMI), EC 5.3.1.14
   L-Rhamnose <=> L-Rhamnulose  (cytosol)
   Genes: Candidatus_Borkfalki_ceftriaxoniphila_HDS1380.RAST.CDS.1448

12. rhamnulokinase (RMK), EC 2.7.1.5
   ATP + L-Rhamnulose => ADP + H+ + L-Rhamnulose 1-phosphate  (cytosol)
   Genes: Candidatus_Borkfalki_ceftriaxoniphila_HDS1380.RAST.CDS.2250

Genes: Candidatus_Borkfalki_ceftriaxoniphila_HDS1380.RAST.CDS.1517, Candidatus_Borkfalki_ceftriaxoniphila_HDS1380.RAST.CDS.2369, Candidatus_Borkfalki_ceftriaxoniphila_HDS1380.RAST.CDS.1990, Candidatus_Borkfalki_ceftriaxoniphila_HDS1380.RAST.CDS.2256, Candidatus_Borkfalki_ceftriaxoniphila_HDS1380.RAST.CDS.759, Candidatus_Borkfalki_ceftriaxoniphila_HDS1380.RAST.CDS.1467, Candidatus_Borkfalki_ceftriaxoniphila_HDS1380.RAST.CDS.1384, Candidatus_Borkfalki_ceftriaxoniphila_HDS1380.RAST.CDS.1625, Candidatus_Borkfalki_ceftriaxoniphila_HDS1380.RAST.CDS.743, Candidatus_Borkfalki_ceftriaxoniphila_HDS1380.RAST.CDS.1084, Candidatus_Borkfalki_ceftriaxoniphila_HDS1380.RAST.CDS.287, Candidatus_Borkfalki_ceftriaxoniphila_HDS1380.RAST.CDS.1736, Candidatus_Borkfalki_ceftriaxoniphila_HDS1380.RAST.CDS.1744, Candidatus_Borkfalki_ceftriaxoniphila_HDS1380.RAST.CDS.1580, Candidatus_Borkfalki_ceftriaxoniphila_HDS1380.RAST.CDS.1448, Candidatus_Borkfalki_ceftriaxoniphila_HDS1380.RAST.CDS.2250